MapMan bin: Nutrient uptake > metal homeostasis > iron > regulation > iron uptake regulator (FIT)
Species: Ananas comosus
Database: MapMan bin assignment (PLAZA 5.0)
Identifier: 25.4.2.1.5
Parent bin: Nutrient uptake > metal homeostasis > iron > regulation

Genes assigned to this bin (1):
- LOC109726740 (transcription factor FER-LIKE IRON DEFICIENCY-INDUCED TRANSCRIPTION FACTOR-like)
